MapMan bin: Cell cycle organisation > mitosis and meiosis > chromosome segregation > microtubule destabilizing motor protein (Kinesin-13)
Species: Lotus japonicus
Database: MapMan bin assignment (PLAZA 5.0)
Identifier: 13.3.2.4
Parent bin: Cell cycle organisation > mitosis and meiosis > chromosome segregation

Genes assigned to this bin (5):
Lj2g0021843, Lj6g0012982, Lj3g0003454, Lj6g0021006, Lj3g0022075
